Vancomycin resistance - Methylorubrum extorquens DM4
KEGG pathway mdi01502
Organism: Methylorubrum extorquens DM4 (Prokaryotes > Bacteria > Alphaproteobacteria > Methylorubrum)
Derived from the reference map by orthology, which does not show that the pathway is active here.
Class: Human Diseases > Drug resistance: antimicrobial

Vancomycin (VCM) is a glycopeptide antibiotic agent that inhibits the synthesis of peptidolgycan in the production of bacterial cell walls. It is active in most Gram-positive bacteria and acts by binding to the D-Ala-D-Ala C-terminus of pentapeptide, thus blocking the addition of subunits to the peptidoglycan backbone. The resistance to VCM was first described among enterococci in the late 1980s in Europe. Subsequently, vancomycin-resistant enteococci (VRE) have been observed in many countries. The genes encoding resistance are carried on plasmids that can tranfer themselves from cell to cell and on tranponsons that can jump from plamids to the chromosome. Up to now, at least six resistance operon types are characterized, namely VanA, VanB, VanC, VanD, VanE and VanG. The VanA and VanB operons are detected on plasmids or in the chromosome, whereas the rest are found in the chromosome. In addition, Streptomyces, which is non-pathogenic, non-glycopeptide-producing actinomycete, also shows high-level resistance to VCM. In Streptomyces, novel genes (vanK and vanJ) are characterized with no counterparts found in the resistance clusters of pathogenic bacteria. The expression of vancomycin resistance pathway is induced by the VanS-VanR two component system, and D-Ala-D-Lac or D-Ala-D-Ser dipsipeptides are formed in place of D-Ala-D-Ala dipeptide. Thus, VCM cannot bind to pentadepsipeptide[D-Lac] or pentadepsipeptide[D-Ser]. The D-Ala-D-Lac variation shows high levels of resistance to VCM, especially in VanA type, wheras the D-Ala-D-Ser variation shows low levels of resistance. The modified pepidoglycan can interact with cross-linking enzymes (PBPs), thus cell wall is successfully formed.

Genes:
  METDI0978: D-alanyl-D-alanine dipeptidase [K08641; EC 3.4.13.22]
  ddlB (METDI3716): D-alanine--D-alanine ligase [K01921; EC 6.3.2.4]
  METDI4929: putative alanine racemase (alr-like) [K01775; EC 5.1.1.1]
  murF (METDI5687): UDP-N-acetylmuramoyl-tripeptide--D-alanyl-D-alanine ligase [K01929; EC 6.3.2.10]
  mraY (METDI5686): Phospho-N-acetylmuramoyl-pentapeptide-transferase [K01000; EC 2.7.8.13]
  putative glycosyl transferase (METDI0083): putative UDP-N-acetylglucosamine, LPS N-acetylglucosamine transferase [K02563; EC 2.4.1.227]
  putative glycosyl transferase (METDI1816): putative UDP-N-acetylglucosamine, LPS N-acetylglucosamine transferase [K02563; EC 2.4.1.227]
  murG (METDI3711): Undecaprenyldiphospho-muramoylpentapeptide beta-N-acetylglucosaminyltransferase [K02563; EC 2.4.1.227]
